Organism: Citrus clementina
Source: MapMan bin assignment (PLAZA 5.0)

Plastidial/nuclear pathway (3):
LOC18047449, LOC18034135, LOC18034315

Cytosolic pathway (2):
- LOC18044434 (ornithine decarboxylase)
- LOC18049691 (ornithine decarboxylase)

MapMan bin: Polyamine metabolism > putrescine biosynthesis
Identifier: 8.1
Parent bin: Polyamine metabolism
Child terms with annotated genes: Polyamine metabolism > putrescine biosynthesis > plastidial/nuclear pathway (3); Polyamine metabolism > putrescine biosynthesis > cytosolic pathway (2)
